# Long-term depression - Hyaena hyaena (striped hyena)
KEGG pathway hhv04730
Organism: Hyaena hyaena (striped hyena) (Eukaryotes > Animals > Mammals > Carnivora)
The steps and any description are KEGG's general ones. This genome's genes are matched to them by orthology.
Class: Organismal Systems > Nervous system

[Interactions and regulation (reference wiring, genes placed by orthology)]
NOS1 is linked to GUCY1A1 group (GUCY1A1, GUCY1A2, GUCY1B1, 120234311 [GUCY1B]) and HRAS/KRAS/NRAS via Nitric oxide.
HRAS/KRAS/NRAS activates BRAF/RAF1/ARAF.
BRAF/RAF1/ARAF activates MAP2K1/MAP2K2.
MAP2K1/MAP2K2 activates MAPK1/MAPK3.
MAPK1/MAPK3 activates PLA2G4B group (PLA2G4B, PLA2G4E, PLA2G4D, PLA2G4F, PLA2G4A).
PLA2G4B group is linked to PRKCA/PRKCB/PRKCG via Arachidonate.
PRKCA/PRKCB/PRKCG is linked to CACNA1A via Calcium cation.
CACNA1A is linked to Calcium cation via PRKCA/PRKCB/PRKCG.
GUCY1A1 group is linked to PRKG1/PRKG2 via 3',5'-Cyclic GMP.
PRKG1/PRKG2 activates PPP1R17.
PPP1R17 inhibits PPP2R1A group (PPP2R1A, PPP2R1B, PPP2CB, PPP2CA).
PPP2R1A group inhibits MAP2K1/MAP2K2, MAPK1/MAPK3 and PRKCA/PRKCB/PRKCG.
GRID2 is linked to L-Glutamate (relation type not given).
GRM1 is linked to L-Glutamate (relation type not given).
GRM1 activates GNA12 group (GNA12, GNAO1, GNAZ, GNAI2, GNAI3, GNAI1, GNAS, GNA13, 120234860 [GNAS]) and GNA11/120238451 [GNAQ].
GNA11/120238451 [GNAQ] activates PLCB1 group (PLCB1, PLCB4, PLCB2, PLCB3).
PLCB1 group is linked to PRKCA/PRKCB/PRKCG via Diacylglycerol.
PLCB1 group is linked to ITPR1/ITPR2/ITPR3 via D-myo-Inositol 1,4,5-trisphosphate.
GNA12 group activates PLA2G4B group.
GRIA1/GRIA2/GRIA3 is linked to L-Glutamate (relation type not given).
GRIA1/GRIA2/GRIA3 activates LYN.
LYN activates PRKCA/PRKCB/PRKCG.
RYR1 is linked to Calcium cation and CACNA1A via PRKCA/PRKCB/PRKCG.
CRH activates CRHR1.
CRHR1 activates GNA12 group.
IGF1 activates IGF1R.
IGF1R activates GNA12 group.

[Genes]
PRKCA (120234190): protein kinase C alpha type [K02677; EC 2.7.11.13]
HRAS (120223392): GTPase HRas isoform X1 [K02833]
PPP2R1A (120222367): serine/threonine-protein phosphatase 2A 65 kDa regulatory subunit A alpha isoform [K03456]
PPP2R1B (120229915): serine/threonine-protein phosphatase 2A 65 kDa regulatory subunit A beta isoform isoform X1 [K03456]
CACNA1A (120245276): voltage-dependent P/Q-type calcium channel subunit alpha-1A isoform X1 [K04344]
GNA12 (120228022): guanine nucleotide-binding protein subunit alpha-12 [K04346]
BRAF (120232948): serine/threonine-protein kinase B-raf isoform X1 [K04365; EC 2.7.11.1]
RAF1 (120231327): RAF proto-oncogene serine/threonine-protein kinase isoform X1 [K04366; EC 2.7.11.1]
MAP2K1 (120221655): dual specificity mitogen-activated protein kinase kinase 1 [K04368; EC 2.7.12.2]
MAP2K2 (120242086): dual specificity mitogen-activated protein kinase kinase 2 [K04369; EC 2.7.12.2]
MAPK1 (120238830): mitogen-activated protein kinase 1 isoform X1 [K04371; EC 2.7.11.24]
MAPK3 (120242212): mitogen-activated protein kinase 3 isoform X1 [K04371; EC 2.7.11.24]
PPP2CB (120223033): serine/threonine-protein phosphatase 2A catalytic subunit beta isoform [K04382; EC 3.1.3.16]
PPP2CA (120238508): serine/threonine-protein phosphatase 2A catalytic subunit alpha isoform [K04382; EC 3.1.3.16]
GNAO1 (120232146): guanine nucleotide-binding protein G(o) subunit alpha isoform X1 [K04534]
GNAZ (120223937): guanine nucleotide-binding protein G(z) subunit alpha [K04535]
CRHR1 (120244274): corticotropin-releasing factor receptor 1 isoform X1 [K04578]
GRM1 (120231041): metabotropic glutamate receptor 1 [K04603]
GNAI2 (120229291): guanine nucleotide-binding protein G(i) subunit alpha-2 [K04630]
GNAI3 (120244506): guanine nucleotide-binding protein G(i) subunit alpha [K04630]
GNAI1 (120245414): guanine nucleotide-binding protein G(i) subunit alpha-1 [K04630]
GNAS (120234858): guanine nucleotide-binding protein G(s) subunit alpha isoforms XLas isoform X1 [K04632]
120234860: neuroendocrine secretory protein 55 [K04632]
120238451: guanine nucleotide-binding protein G(q) subunit alpha [K04634]
GNA11 (120242104): guanine nucleotide-binding protein subunit alpha-11 [K04635]
GNA13 (120230247): guanine nucleotide-binding protein subunit alpha-13 [K04639]
ITPR1 (120237135): inositol 1,4,5-trisphosphate receptor type 1 isoform X1 [K04958]
ITPR2 (120237482): inositol 1,4,5-trisphosphate receptor type 2 isoform X1 [K04959]
ITPR3 (120238181): inositol 1,4,5-trisphosphate receptor type 3 isoform X1 [K04960]
RYR1 (120220611): ryanodine receptor 1 isoform X1 [K04961]
IGF1R (120233674): insulin-like growth factor 1 receptor isoform X1 [K05087; EC 2.7.10.1]
GRIA1 (120226547): glutamate receptor 1 isoform X1 [K05197]
GRIA2 (120248504): glutamate receptor 2 [K05198]
GRIA3 (120236181): glutamate receptor 3 [K05199]
GRID2 (120237844): glutamate receptor delta-2 subunit [K05207]
CRH (120241677): corticoliberin [K05256]
IGF1 (120245431): insulin-like growth factor I isoform X1 [K05459]
LYN (120222462): tyrosine-protein kinase Lyn isoform X1 [K05854; EC 2.7.10.2]
PLCB1 (120226357): 1-phosphatidylinositol 4,5-bisphosphate phosphodiesterase beta-1 [K05858; EC 3.1.4.11]
PLCB4 (120226638): 1-phosphatidylinositol 4,5-bisphosphate phosphodiesterase beta-4 isoform X1 [K05858; EC 3.1.4.11]
PLCB2 (120232253): 1-phosphatidylinositol 4,5-bisphosphate phosphodiesterase beta-2 [K05858; EC 3.1.4.11]
PLCB3 (120240178): 1-phosphatidylinositol 4,5-bisphosphate phosphodiesterase beta-3 [K05858; EC 3.1.4.11]
PRKG1 (120235955): cGMP-dependent protein kinase 1 [K07376; EC 2.7.11.12]
KRAS (120223531): GTPase KRas [K07827]
NRAS (120243068): GTPase NRas [K07828]
PPP1R17 (120244570): protein phosphatase 1 regulatory subunit 17 [K08067]
ARAF (120219872): serine/threonine-protein kinase A-Raf [K08845; EC 2.7.11.1]
GUCY1A1 (120221373): guanylate cyclase soluble subunit alpha [K12318; EC 4.6.1.2]
GUCY1A2 (120244223): guanylate cyclase soluble subunit alpha [K12318; EC 4.6.1.2]
GUCY1B1 (120221378): guanylate cyclase soluble subunit beta [K12319; EC 4.6.1.2]
120234311: guanylate cyclase soluble subunit beta [K12319; EC 4.6.1.2]
NOS1 (120232363): nitric oxide synthase, brain [K13240; EC 1.14.13.39]
PLA2G4B (120232221): cytosolic phospholipase A2 beta isoform X1 [K16342; EC 3.1.1.4]
PLA2G4E (120232262): cytosolic phospholipase A2 epsilon [K16342; EC 3.1.1.4]
PLA2G4D (120232263): cytosolic phospholipase A2 delta [K16342; EC 3.1.1.4]
PLA2G4F (120232300): cytosolic phospholipase A2 zeta [K16342; EC 3.1.1.4]
PLA2G4A (120248736): cytosolic phospholipase A2 isoform X1 [K16342; EC 3.1.1.4]
PRKG2 (120222860): cGMP-dependent protein kinase 2 [K19477; EC 2.7.11.12]
PRKCB (120233260): protein kinase C beta type isoform X1 [K19662; EC 2.7.11.13]
PRKCG (120239766): protein kinase C gamma type [K19663; EC 2.7.11.13]
